# Cell division > cell cycle organisation > sister chromatid separation > cohesin regulator complex > component SMC1/TTN8

Organism: Zea mays
Source: MapMan bin assignment (MapMan store resource 537)

Genes assigned to this bin (1):
- LOC100272324 (uncharacterized LOC100272324)

Identifier: 13.2.5.1.1
Parent bin: Cell division > cell cycle organisation > sister chromatid separation > cohesin regulator complex
